Organism: Glycine max
Source: MapMan bin assignment (PLAZA 5.0)

Genes assigned to this bin (2):
- LOC100819739 (T-complex protein 1 subunit theta)
- LOC100793494 (T-complex protein 1 subunit theta)

MapMan bin: Cytoskeleton organisation > actin and tubulin folding > CCT chaperonin folding complex > subunit theta (CCT8)
Identifier: 20.3.1.8
Parent bin: Cytoskeleton organisation > actin and tubulin folding > CCT chaperonin folding complex
